Fatty acids biosynthesis in Microbulbifer agarilyticus GP101

Genome GCF_001999945.1 (Gammaproteobacteria); 14 of 15 orthologous groups present.

- AccA, Acetyl-CoA carboxylase alpha subunit (COG0825; EC 6.4.1.2): Mag101_RS12505 (WP_077405520.1, 318 aa)
- AccB, Biotin carboxyl carrier protein (COG0511): Mag101_RS06225 (WP_077402285.1, 602 aa), Mag101_RS15725 (WP_077407184.1, 158 aa)
- AccC, Biotin carboxylase (COG0439; EC 6.3.4.14): Mag101_RS15730 (WP_077407187.1, 447 aa)
- AccD, Acetyl-CoA carboxylase beta subunit (COG0777; EC 6.4.1.2): Mag101_RS11540 (WP_077405046.1, 284 aa)
- FabD, Malonyl CoA-acyl carrier protein transacylase (COG0331; EC 2.3.1.39): Mag101_RS08830 (WP_077403647.1, 314 aa)
- FabH, 3-oxoacyl-[acyl-carrier-protein] synthase III (COG0332; EC 2.3.1.41;EC 2.3.1.180): Mag101_RS02175 (WP_077400158.1, 375 aa), Mag101_RS16195 (WP_077407413.1, 381 aa)
- FabG, 3-oxoacyl-[acyl-carrier-protein] reductase (COG1028; EC 1.1.1.100): Mag101_RS00395 (WP_077399226.1, 249 aa), Mag101_RS00605 (WP_077399339.1, 264 aa), Mag101_RS00660 (WP_198040038.1, 271 aa), Mag101_RS01070 (WP_232325084.1, 258 aa), Mag101_RS02000 (WP_077400066.1, 241 aa), Mag101_RS05535 (WP_077401929.1, 258 aa), Mag101_RS05540 (WP_077401932.1, 264 aa), Mag101_RS05680 (WP_077402011.1, 259 aa), Mag101_RS05965 (WP_077402161.1, 257 aa), Mag101_RS05995 (WP_077402173.1, 254 aa), Mag101_RS08825 (WP_077403644.1, 251 aa), Mag101_RS09700 (WP_198039959.1, 283 aa), Mag101_RS10135 (WP_077404300.1, 251 aa), Mag101_RS11055 (WP_077404773.1, 253 aa), Mag101_RS11120 (WP_077404809.1, 256 aa), Mag101_RS11140 (WP_077404818.1, 251 aa), Mag101_RS11150 (WP_077404823.1, 258 aa), Mag101_RS11275 (WP_077404889.1, 260 aa), Mag101_RS11360 (WP_077404943.1, 231 aa), Mag101_RS11895 (WP_077405237.1, 253 aa), Mag101_RS12880 (WP_077405721.1, 251 aa), Mag101_RS16290 (WP_232325063.1, 261 aa), Mag101_RS16335 (WP_077407464.1, 287 aa), Mag101_RS17230 (WP_077407767.1, 304 aa), Mag101_RS17510 (WP_077407862.1, 267 aa)
- FabA, 3-hydroxymyristoyl/3-hydroxydecanoyl-[acyl carrier protein] dehydratase (COG0764; EC 4.2.1.59): Mag101_RS10735 (WP_077404609.1, 145 aa), Mag101_RS14495 (WP_010132163.1, 174 aa)
- FabB, 3-oxoacyl-[acyl-carrier-protein] synthase (COG0304; EC 2.3.1.41): Mag101_RS06840 (WP_077402610.1, 619 aa), Mag101_RS08815 (WP_077403640.1, 413 aa), Mag101_RS14500 (WP_077406548.1, 407 aa)
- PaaJ, Acetyl-CoA acetyltransferase (COG0183; EC 2.3.1.9): Mag101_RS06850 (WP_010132868.1, 391 aa), Mag101_RS11160 (WP_077404828.1, 380 aa), Mag101_RS11290 (WP_077404898.1, 403 aa), Mag101_RS13290 (WP_077405930.1, 396 aa), Mag101_RS17205 (WP_077407757.1, 399 aa), Mag101_RS17210 (WP_077407759.1, 410 aa)
- FadB, 3-hydroxyacyl-CoA dehydrogenase (COG1250; EC 1.1.1.35): Mag101_RS06845 (WP_077402613.1, 718 aa), Mag101_RS11285 (WP_077404895.1, 723 aa)
- CaiD, Enoyl-CoA hydratase/carnithine racemase (COG1024; EC 4.2.1.17;EC 4.2.1.149): Mag101_RS02890 (WP_077400544.1, 367 aa), Mag101_RS05930 (WP_077402141.1, 280 aa), Mag101_RS06845 (WP_077402613.1, 718 aa), Mag101_RS08425 (WP_077403439.1, 281 aa), Mag101_RS09890 (WP_077404190.1, 284 aa), Mag101_RS11030 (WP_077404759.1, 262 aa), Mag101_RS11035 (WP_077404761.1, 368 aa), Mag101_RS11265 (WP_077404883.1, 263 aa), Mag101_RS11285 (WP_077404895.1, 723 aa), Mag101_RS14160 (WP_077406378.1, 263 aa), Mag101_RS16035 (WP_077407346.1, 265 aa)
- CaiA, Acyl-CoA dehydrogenase (COG1960; EC 1.3.99.-): Mag101_RS01690 (WP_077399910.1, 591 aa), Mag101_RS06690 (WP_077402518.1, 598 aa), Mag101_RS08670 (WP_077403572.1, 743 aa), Mag101_RS09160 (WP_077403837.1, 394 aa), Mag101_RS09295 (WP_077403881.1, 385 aa), Mag101_RS09680 (WP_077404083.1, 389 aa), Mag101_RS09820 (WP_077404153.1, 427 aa), Mag101_RS11025 (WP_077404756.1, 386 aa), Mag101_RS11045 (WP_077404767.1, 395 aa), Mag101_RS11225 (WP_077404864.1, 371 aa), Mag101_RS11245 (WP_077404875.1, 416 aa), Mag101_RS11280 (WP_077404892.1, 392 aa), Mag101_RS12850 (WP_077405703.1, 555 aa), Mag101_RS16025 (WP_077407340.1, 389 aa), Mag101_RS16430 (WP_077407500.1, 401 aa), Mag101_RS17240 (WP_077407769.1, 600 aa)
- AcpP, Acyl carrier protein (COG0236): Mag101_RS08820 (WP_010130751.1, 78 aa), Mag101_RS14535 (WP_198039997.1, 1974 aa)
Not found in this genome: FabI (COG0623)
